Organism: Aquilegia oxysepala
Source: MapMan bin assignment (PLAZA 5.0)

Genes assigned to this bin (1):
- Aqoxy5G03672

MapMan bin: Protein homeostasis > ubiquitin-proteasome system > 26S proteasome > 20S core particle > beta-type components > component beta type-2
Identifier: 19.2.5.1.2.2
Parent bin: Protein homeostasis > ubiquitin-proteasome system > 26S proteasome > 20S core particle > beta-type components
